Organism: Immundisolibacter cernigliae. Proteins placed by automatic annotation (unreviewed entries).

Member: phosphogluconate dehydratase (EC 4.2.1.12). Genes: edd (PG2T_14385, A0A1B1YWU8)
  6-phospho-D-gluconate = 2-dehydro-3-deoxy-6-phospho-D-gluconate + H2O [RHEA:17277]

Pathway: Entner-Doudoroff pathway (carbohydrate metabolism) in Immundisolibacter cernigliae.
